Path2Models BMID000000141475: beta-Alanine metabolism
Organism: Rhizobium leguminosarum bv. viciae (strain 3841)
13 reactions and 24 genes.
The model assigns no subsystems; reactions are grouped by the KEGG pathway of their KEGG reaction, so a group may be only a fragment of its pathway. Arrows are two-way because the pipeline did not curate directions.

reaction | equation | compartment | EC | gene rule | PMID
5,6-Dihydrouracil amidohydrolase | H2O + 5,6-dihydrouracil ⇌ H(+) + N-carbamoyl-beta-alaninate | intracellular | 3.5.2.2 | hydA [RL3718] or hydA [RL4487] or hydA [pRL120126] | -
N-Carbamoyl-beta-alanine amidohydrolase | 2 H(+) + H2O + N-carbamoyl-beta-alaninate ⇌ CO(2) + beta-alanine zwitterion + NH4(+) | intracellular | 3.5.1.6 | RL_RS19160 [RL3716] | -
L-Alanine:3-oxopropanoate aminotransferase | 3-oxopropanoate + L-alanine zwitterion ⇌ beta-alanine zwitterion + pyruvate | intracellular | 2.6.1.18 | aptA [RL3538] or aptA [pRL120419] or RL_RS00545 [RL0102] | -
beta-alanine:2-oxoglutarate aminotransferase | 3-oxopropanoate + L-glutamate ⇌ beta-alanine zwitterion + 2-oxoglutarate | intracellular | 2.6.1.19, 2.6.1.55 | RL_RS00545 [RL0102] or aptA [RL3538] or aptA [pRL120419] | -
(R)-Pantoate:beta-alanine ligase (AMP-forming) | H(+) + diphosphate(3-) + AMP + (R)-pantothenate ⇌ beta-alanine zwitterion + ATP + (R)-pantoate | intracellular | 6.3.2.1 | panC [pRL120359] | -
3-aminopropanal:NAD+ oxidoreductase | H2O + 3-ammoniopropanal + NAD(+) ⇌ 2 H(+) + NADH(2-) + beta-alanine zwitterion | intracellular | 1.2.1.-, 1.2.1.19, 1.2.1.3, 1.2.1.5, 1.2.1.8 | RL_RS14170 [RL2745] or RL_RS18615 [RL3613] or adh [RL4267] or amaB [RL4585] or RL_RS28630 [pRL100246] or RL_RS30535 [pRL110154] or RL_RS30640 [pRL110175] or RL_RS36065 [pRL120630] | -
4-aminobutanal:NAD+ 1-oxidoreductase | H2O + 4-ammoniobutanal + NAD(+) ⇌ 2 H(+) + NADH(2-) + 4-aminobutanoate | intracellular | 1.2.1.-, 1.2.1.19, 1.2.1.3 | RL_RS21625 [RL4194] or RL_RS14170 [RL2745] or RL_RS18615 [RL3613] or adh [RL4267] or amaB [RL4585] or RL_RS28630 [pRL100246] or RL_RS30535 [pRL110154] or RL_RS30640 [pRL110175] or RL_RS36065 [pRL120630] | -
3-Oxopropanoate:NAD+ oxidoreductase (decarboxylating, CoA-acetylating) | CoA + 3-oxopropanoate + NAD(+) ⇌ NADH(2-) + CO(2) + acetyl-CoA(4-) | intracellular | 1.2.1.-, 1.2.1.18, 1.2.1.27 | RL_RS04070 [RL0776] | -
malonyl-CoA carboxy-lyase (acetyl-CoA-forming) | H(+) + malonyl-CoA(5-) ⇌ CO(2) + acetyl-CoA(4-) | intracellular | 4.1.1.9 | RL_RS05150 [RL0990] | -
3-Oxopropanoate:NADP+ oxidoreductase (decarboxylating, CoA-acetylating) | CO(2) + acetyl-CoA(4-) + NADPH ⇌ CoA + 3-oxopropanoate + NADP(+) | intracellular | 1.2.1.-, 1.2.1.18 | RL_RS04070 [RL0776] | -
primary-amine oxidase | H2O + propane-1,3-diamine + dioxygen ⇌ NH4(+) + hydrogen peroxide + 3-ammoniopropanal | intracellular | 1.4.3.21, 1.4.3.22, 1.4.3.6 | RL_RS15680 [RL3036] | -
Propanoyl-CoA:(acceptor) 2,3-oxidoreductase | H(+) + propionyl-CoA(4-) + FAD ⇌ H(+) + FADH2 + acryloyl-CoA(4-) | intracellular | 1.3.8.7, 1.3.99.3 | RL_RS05025 [RL0965] or RL_RS23675 [RL4596] or RL_RS28105 [pRL100145] or RL_RS29285 [pRL100376] | -
3-Hydroxypropionyl-CoA hydro-lyase | H2O + acryloyl-CoA(4-) ⇌ 3-hydroxypropanoyl-CoA(4-) | intracellular | 4.2.1.116, 4.2.1.17 | RL_RS01945 [RL0373] or RL_RS03115 [RL0594] or RL_RS03175 [RL0606] | -